L-histidine biosynthesis in Rhizobium altiplani

Class: Amino-acid biosynthesis. Proteins placed by automatic annotation (unreviewed entries).

Sub-pathway: L-histidine from 5-phospho-alpha-D-ribose 1-diphosphate
Step 1 of 9: ATP phosphoribosyltransferase (EC 2.4.2.17). Genes: hisG (AS026_25200, A0A120FE93)
  1-(5-phospho-beta-D-ribosyl)-ATP + diphosphate = 5-phospho-alpha-D-ribose 1-diphosphate + ATP [RHEA:18473]
Step 2 of 9: phosphoribosyl-ATP diphosphatase (EC 3.6.1.31). Genes: hisE (AS026_16600, A0A109J7X9)
  1-(5-phospho-beta-D-ribosyl)-ATP + H2O = 1-(5-phospho-beta-D-ribosyl)-5'-AMP + diphosphate + H(+) [RHEA:22828]
Step 3 of 9: phosphoribosyl-AMP cyclohydrolase (EC 3.5.4.19); phosphoribosyl-ATP diphosphatase (EC 3.6.1.31). Genes: hisI (AS026_07195, A0A109JLQ4)
  1-(5-phospho-beta-D-ribosyl)-5'-AMP + H2O = 1-(5-phospho-beta-D-ribosyl)-5-[(5-phospho-beta-D-ribosylamino)methylideneamino]imidazole-4-carboxamide [RHEA:20049]
  1-(5-phospho-beta-D-ribosyl)-ATP + H2O = 1-(5-phospho-beta-D-ribosyl)-5'-AMP + diphosphate + H(+) [RHEA:22828]
Step 4 of 9: 1-(5-phosphoribosyl)-5-[(5-phosphoribosylamino)methylideneamino]imidazole-4-carboxamide isomerase (EC 5.3.1.16). Genes: hisA (AS026_16590, A0A109J7Y3)
  1-(5-phospho-beta-D-ribosyl)-5-[(5-phospho-beta-D-ribosylamino)methylideneamino]imidazole-4-carboxamide = 5-[(5-phospho-1-deoxy-D-ribulos-1-ylimino)methylamino]-1-(5-phospho-beta-D-ribosyl)imidazole-4-carboxamide [RHEA:15469]
Step 5 of 9: imidazole glycerol-phosphate synthase (EC 4.3.2.10). Genes: hisF (AS026_16595, A0A109J7Y0)
  5-[(5-phospho-1-deoxy-D-ribulos-1-ylimino)methylamino]-1-(5-phospho-beta-D-ribosyl)imidazole-4-carboxamide + L-glutamine = D-erythro-1-(imidazol-4-yl)glycerol 3-phosphate + 5-amino-1-(5-phospho-beta-D-ribosyl)imidazole-4-carboxamide + L-glutamate + H(+) [RHEA:24793]
Step 5 of 9: imidazole glycerol-phosphate synthase (EC 4.3.2.10); glutaminase (EC 3.5.1.2). Genes: hisH (AS026_16585, A0A109J804)
  5-[(5-phospho-1-deoxy-D-ribulos-1-ylimino)methylamino]-1-(5-phospho-beta-D-ribosyl)imidazole-4-carboxamide + L-glutamine = D-erythro-1-(imidazol-4-yl)glycerol 3-phosphate + 5-amino-1-(5-phospho-beta-D-ribosyl)imidazole-4-carboxamide + L-glutamate + H(+) [RHEA:24793]
  L-glutamine + H2O = L-glutamate + NH4(+) [RHEA:15889]
Step 6 of 9: imidazoleglycerol-phosphate dehydratase (EC 4.2.1.19). Genes: hisB (AS026_16575, A0A120FG87)
  D-erythro-1-(imidazol-4-yl)glycerol 3-phosphate = 3-(imidazol-4-yl)-2-oxopropyl phosphate + H2O [RHEA:11040]
Step 7 of 9: histidinol-phosphate transaminase (EC 2.6.1.9). Genes: hisC (AS026_08545, A0A109JK75)
  L-histidinol phosphate + 2-oxoglutarate = 3-(imidazol-4-yl)-2-oxopropyl phosphate + L-glutamate [RHEA:23744]
Step 8 of 9: histidinol-phosphatase (EC 3.1.3.15). Genes: AS026_19340 (A0A125Q573)
  L-histidinol phosphate + H2O = L-histidinol + phosphate [RHEA:14465]
Step 9 of 9: histidinol dehydrogenase (EC 1.1.1.23). Genes: hisD (AS026_01430, A0A120FGS1)
  L-histidinol + 2 NAD(+) + H2O = L-histidine + 2 NADH + 3 H(+) [RHEA:20641]

Not placed at a step:
Other members. Genes: hisZ (AS026_25195, A0A120FE88)
